# Cell cycle organisation > DNA replication > preinitiation > origin recognition complex > component ORC3

Organism: Acer truncatum
Source: MapMan bin assignment (PLAZA 5.0)

Genes assigned to this bin (2):
- Atru.chr12.1871
- Atru.chr13.1435

Identifier: 13.2.1.1.3
Parent bin: Cell cycle organisation > DNA replication > preinitiation > origin recognition complex
